Phagosome - Asterias amurensis (Northern Pacific seastar)
KEGG pathway aamu04145
Organism: Asterias amurensis (Northern Pacific seastar) (Eukaryotes > Animals > other Deuterostomes > Echinoderms)
Projected from a reference pathway through KEGG orthologs, so not all of it need apply to this organism.
Only part of this genome's gene assignments is listed here.
Class: Cellular Processes > Transport and catabolism

Interactions and regulation (reference wiring, genes placed by orthology):
  Key: -> activation, -| inhibition, => induced expression, =| repressed expression, --- binding, -+- dissociation, ..> indirect effect, -/- lost interaction, ... state change.
  the complex of 139951461 [EEA1] + 139939383 [RAB5B] --- 139941511 [PIK3C3]
  the complex of 139934927 [DYNC1H]/139935666 [DYNC2H]/139936979 [DYNC1I] + 139954513 [RAB7A] --- the complex of 139946858 [TUBA]/139947187 [TUBA] + 139934488 [TUBB]/139935469 [TUBB]/139942537 [TUBB]
  139946858 [TUBA]/139947187 [TUBA] --- 139934488 [TUBB]/139935469 [TUBB]/139942537 [TUBB]

Genes:
  139941511: phosphatidylinositol 3-kinase [K00914; EC 2.7.1.137]
  139950246: phosphatidylinositol 4,5-bisphosphate 3-kinase catalytic subunit alpha isoform-like [K00922; EC 2.7.1.153]
  139950649: alkaline phosphatase-like [K01077; EC 3.1.3.1]
  139950687: alkaline phosphatase-like [K01077; EC 3.1.3.1]
  139950962: alkaline phosphatase-like [K01077; EC 3.1.3.1]
  139950966: intestinal-type alkaline phosphatase 1-like [K01077; EC 3.1.3.1]
  139950991: alkaline phosphatase, tissue-nonspecific isozyme-like [K01077; EC 3.1.3.1]
  139950992: alkaline phosphatase-like [K01077; EC 3.1.3.1]
  139949484: cathepsin B-like [K01363; EC 3.4.22.1]
  139949766: cathepsin B-like [K01363; EC 3.4.22.1]
  139953684: cathepsin D-like [K01379; EC 3.4.23.5]
  139944266: matrix metalloproteinase-8 (neutrophil collagenase) [K01402; EC 3.4.24.34]
  139947914: dynamin 1/3 [K01528; EC 3.6.5.5]
  139949669: V-type H+-transporting ATPase subunit H [K02144]
  139951865: V-type H+-transporting ATPase subunit A [K02145; EC 7.1.2.2]
  139935133: V-type H+-transporting ATPase subunit d [K02146]
  139940951: V-type H+-transporting ATPase subunit B [K02147]
  139943138: V-type H+-transporting ATPase subunit C [K02148]
  139938963: V-type H+-transporting ATPase subunit D [K02149]
  139939940: V-type H+-transporting ATPase subunit E [K02150]
  139937278: V-type H+-transporting ATPase subunit F [K02151]
  139948245: V-type H+-transporting ATPase subunit G [K02152]
  139940564: V-type H+-transporting ATPase subunit e [K02153]
  139936109: V-type H+-transporting ATPase 16kDa proteolipid subunit [K02155]
  139946062: phosphoinositide-3-kinase regulatory subunit alpha/beta/delta [K02649]
  139946179: V-type H+-transporting ATPase 21kDa proteolipid subunit [K03661]
  139952196: V-type H+-transporting ATPase S1 subunit [K03662]
  139944309: ras-related C3 botulinum toxin substrate 1-like [K04392]
  139945553: ras-related protein Rac1-like [K04392]
  139941087: dynactin 1 [K04648]
  139941383: thrombospondin 2/3/4/5 [K04659]
  139946359: spleen tyrosine kinase [K05855; EC 2.7.10.2]
  139949295: integrin beta 3 [K06493]
  139945594: lysosomal-associated membrane protein 1/2 [K06528]
  139937291: C-type lectin domain family 4 member L/M [K06563]
  139946858: tubulin alpha-1A chain [K07374]
  139947187: tubulin alpha-1A chain-like [K07374]
  139934488: tubulin beta-4B chain-like [K07375]
  139935469: tubulin beta-4B chain-like [K07375]
  139942537: tubulin beta chain-like [K07375]
  139937296: Ras-related protein Rab-27A [K07885]
  139939383: Ras-related protein Rab-5B [K07888]
  139954513: Ras-related protein Rab-7A [K07897; EC 3.6.5.2]
  139934442: cytochrome b-245, alpha polypeptide [K08009]
  139935651: calnexin [K08054]
  139946118: calreticulin [K08057]
  139945912: phosphoinositide-3-kinase, regulatory subunit 4 [K08333; EC 2.7.11.1]
  139940139: beclin [K08334]
  139944054: ubiquitin-like protein ATG12 [K08336]
  139933810: ubiquitin-like modifier-activating enzyme ATG7 [K08337]
  139953185: autophagy-related protein 5 [K08339]
  139944866: cysteine protease ATG4 [K08342; EC 3.4.22.-]
  139945130: ubiquitin-like-conjugating enzyme ATG3 [K08343]
  139940309: syntaxin 18 [K08492]
  139948022: vesicle transport protein SEC22 [K08517]
  139939535: protein transport protein SEC61 subunit beta [K09481]
  139934927: dynein cytoplasmic 1 heavy chain [K10413]
  139935666: dynein cytoplasmic 2 heavy chain [K10414]
  139936979: dynein cytoplasmic 1 intermediate chain [K10415]
  139944494: dynein cytoplasmic 2 light intermediate chain [K10417]
  139940998: dynein light chain LC6, flagellar outer arm-like [K10418]
  139941013: dynein light chain 1, cytoplasmic-like [K10418]
  139934656: dynein light chain roadblock-type [K10419]
  139947543: dynein light chain Tctex-type 1/3 [K10420]
  139948779: dynactin 2 [K10424]
  139942268: dynactin 3 [K10425]
  139953245: dynactin 4 [K10426]
  139944325: dynactin 5 [K10427]
  139937555: dynactin 6 [K10428]
  139952854: protein transport protein SEC61 subunit alpha [K10956]
  139937247: aminopeptidase N-like isoform X1 [K11140; EC 3.4.11.2]
  139937401: aminopeptidase N-like isoform X1 [K11140; EC 3.4.11.2]
  139937586: aminopeptidase N-like [K11140; EC 3.4.11.2]
  139944255: hepatocyte growth factor-regulated tyrosine kinase substrate [K12182]
  139951461: early endosome antigen 1 [K12478]
  139953713: vesicle-associated membrane protein 2 [K13504]
  139952071: syntaxin 12/13 [K13813]
  139946379: scavenger receptor class B member 1-like [K13885]
  139940477: centractin [K16575]
  139944698: actin-related protein 10 [K16576]
  139945268: thrombospondin 1 [K16857]
  139945033: autophagy-related protein 16-1 [K17890]
  139944943: run domain Beclin-1 interacting and cysteine-rich containing protein [K19330]
  139938894: Rab5 GDP/GTP exchange factor [K20131]
  139949457: oxysterol-binding protein-related protein 1/2 [K20174]
  139949758: vacuolar protein sorting-associated protein 11 [K20179]
  139937470: vacuolar protein sorting-associated protein 16 [K20180]
  139939178: vacuolar protein sorting-associated protein 18 [K20181]
  139938286: vacuolar protein sorting-associated protein 33A [K20182]
  139943970: Vam6/Vps39-like protein vacuolar protein sorting-associated protein 39 [K20183]
  139948945: vacuolar protein sorting-associated protein 41 [K20184]
  139944540: vacuolar fusion protein MON1 [K20195]
  139945296: UV radiation resistance-associated gene protein [K21249]
  139947253: NADPH oxidase 2 [K21421; EC 1.-.-.-]
  139938304: voltage-gated hydrogen channel 1 [K22644]
  139934875: bactericidal permeability-increasing protein [K25374]
  139943851: vacuolar fusion protein CCZ1, animal type [K27045]
  139948029: GTPase-activating protein and VPS9 domain-containing protein 1 [K27566]
